Glycerol fermentation in Amanita muscaria Koide BX008

Class: Polyol metabolism. Proteins placed by automatic annotation (unreviewed entries).

Sub-pathway: glycerone phosphate from glycerol (oxidative route)
Step 2 of 2: glycerone kinase (EC 2.7.1.29); triokinase (EC 2.7.1.28). Genes: M378DRAFT_98742 (A0A0C2X4W9)
  dihydroxyacetone + ATP = dihydroxyacetone phosphate + ADP + H(+) [RHEA:15773]
  D-glyceraldehyde + ATP = D-glyceraldehyde 3-phosphate + ADP + H(+) [RHEA:13941]
